UMP biosynthesis via salvage pathway in Halorubrum hochstenium ATCC 700873

Class: Pyrimidine metabolism. Proteins placed by automatic annotation (unreviewed entries).

Sub-pathway: UMP from uracil
Step 1 of 1: uracil phosphoribosyltransferase (EC 2.4.2.9). Genes: upp (C467_11739, M0F3C4)
  UMP + diphosphate = 5-phospho-alpha-D-ribose 1-diphosphate + uracil [RHEA:13017]

Sub-pathway: UMP from uridine
Step 1 of 1: uridine/cytidine kinase (EC 2.7.1.48). Genes: udk (C467_12459, M0F3P0)
  cytidine + ATP = CMP + ADP + H(+) [RHEA:24674]
  uridine + ATP = UMP + ADP + H(+) [RHEA:16825]
